Pathway: beta-Lactam resistance - Brucella pseudogrignonensis
KEGG pathway ops01501
Organism: Brucella pseudogrignonensis (Prokaryotes > Bacteria > Alphaproteobacteria > Brucella)
Genes are placed on KEGG's reference pathway by orthology. The organism may not use every step.
Class: Human Diseases > Drug resistance: antimicrobial

Genes
  A8A54_03960: beta-hexosaminidase [K01207; EC 3.2.1.52]
  A8A54_20605: class
